EMBL GEMs Pseudoalteromonas luteoviolacea S4054249: Vitamins and Cofactor Biosynthesis
Organism: Pseudoalteromonas luteoviolacea S4054249
3 reactions and 1 gene.
The model file names no subsystems; reactions are grouped by the subsystem or pathway that their identifiers have in BiGG, VMH, KEGG or MetaCyc, so a group may be only a fragment of its pathway.

1. Hydroxymethylpyrimidine kinase (CTP)
   4-Amino-5-hydroxymethyl-2-methylpyrimidine + CTP -> 4-Amino-2-methyl-5-phosphomethylpyrimidine + CDP + H+  (cytosol)
   Genes: WP_046357820.1

2. Hydroxymethylpyrimidine kinase (UTP)
   4-Amino-5-hydroxymethyl-2-methylpyrimidine + UTP -> 4-Amino-2-methyl-5-phosphomethylpyrimidine + H+ + UDP  (cytosol)
   Genes: WP_046357820.1

3. Hydroxymethylpyrimidine kinase (GTP)
   4-Amino-5-hydroxymethyl-2-methylpyrimidine + GTP -> 4-Amino-2-methyl-5-phosphomethylpyrimidine + GDP + H+  (cytosol)
   Genes: WP_046357820.1